Pathway: Bacterial secretion system - Thalassotalea fonticola
KEGG pathway tft03070
Organism: Thalassotalea fonticola (Prokaryotes > Bacteria > other Gammaproteobacteria > Thalassotalea)
Genes are placed on KEGG's reference pathway by orthology. The organism may not use every step.
Only part of this genome's gene assignments is listed here.
Class: Environmental Information Processing > Membrane transport

## Genes
  gspC (RI844_15045): general secretion pathway protein C [K02452]
  gspD (RI844_15050): general secretion pathway protein D [K02453]
  gspE (RI844_15055): general secretion pathway protein E [K02454; EC 7.4.2.8]
  gspF (RI844_15060): general secretion pathway protein F [K02455]
  gspG (RI844_15065): general secretion pathway protein G [K02456]
  gspI (RI844_15075): general secretion pathway protein I [K02458]
  gspJ (RI844_15080): general secretion pathway protein J [K02459]
  gspK (RI844_15085): general secretion pathway protein K [K02460]
  gspL (RI844_15090): general secretion pathway protein L [K02461]
  secA (RI844_10545): preprotein translocase subunit SecA [K03070; EC 7.4.2.8]
  secB (RI844_14950): preprotein translocase subunit SecB [K03071]
  secE (RI844_16290): preprotein translocase subunit SecE [K03073]
  secF (RI844_18745): preprotein translocase subunit SecF [K03074]
  secG (RI844_01355): preprotein translocase subunit SecG [K03075]
  secY (RI844_16605): preprotein translocase subunit SecY [K03076]
  ffh (RI844_19070): signal recognition particle subunit SRP54 [K03106; EC 3.6.5.4]
  ftsY (RI844_14325): fused signal recognition particle receptor [K03110]
  tatA (RI844_11910): sec-independent protein translocase protein TatA [K03116]
  tatB (RI844_11915): sec-independent protein translocase protein TatB [K03117]
  tatC (RI844_11920): sec-independent protein translocase protein TatC [K03118]
  yajC (RI844_18735): preprotein translocase subunit YajC [K03210]
  yidC (RI844_13910): YidC/Oxa1 family membrane protein insertase [K03217]
  tolC (RI844_17790): outer membrane protein [K12340]
